# Sulfur relay system - Mesorhizobium amorphae
KEGG pathway mamo04122
Organism: Mesorhizobium amorphae (Prokaryotes > Bacteria > Alphaproteobacteria > Mesorhizobium)
Projected from a reference pathway through KEGG orthologs, so not all of it need apply to this organism.
Class: Genetic Information Processing > Folding, sorting and degradation

Interactions and regulation (reference wiring, genes placed by orthology):
  Key: -> activation, -| inhibition, => induced expression, =| repressed expression, --- binding, -+- dissociation, ..> indirect effect, -/- lost interaction, ... state change.
  A6B35_17680 [iscS]/A6B35_33150 [iscS]/A6B35_32280 [iscS] -> sseA
  A6B35_17680 [iscS]/A6B35_33150 [iscS]/A6B35_32280 [iscS] -> A6B35_00835 [tusA]
  A6B35_09230 [moaD]/A6B35_20290 [moaD]/A6B35_13665 [moaD] -> A6B35_13670 [MOCS2B]

Genes:
  A6B35_17680: cysteine desulfurase [K04487; EC 2.8.1.7]
  A6B35_33150: hypothetical protein [K04487; EC 2.8.1.7]
  A6B35_32280: cysteine desulfurase NifS [K04487; EC 2.8.1.7]
  sseA (A6B35_19600): 3-mercaptopyruvate sulfurtransferase [K01011; EC 2.8.1.1, 2.8.1.2]
  A6B35_00835: response regulator SirA [K04085; EC 2.8.1.-]
  A6B35_26935: tRNA 2-thiouridine(34) synthase MnmA [K00566; EC 2.8.1.13]
  A6B35_13670: molybdopterin synthase catalytic subunit [K03635; EC 2.8.1.12]
  A6B35_19030: cyclic pyranopterin phosphate synthase [K03639; EC 4.1.99.22]
  A6B35_09230: molybdopterin synthase sulfur carrier subunit [K03636]
  A6B35_20290: molybdopterin synthase sulfur carrier subunit [K03636]
  A6B35_13665: molybdopterin synthase sulfur carrier subunit [K03636]
  moaC (A6B35_18870): cyclic pyranopterin monophosphate synthase accessory protein [K03637; EC 4.6.1.17]
  A6B35_11555: molybdenum cofactor biosynthesis protein [K03638; EC 2.7.7.75]
  A6B35_30885: thiamine biosynthesis protein ThiS [K03154]
